Hydrolases: acting on ether bonds (EC 3.3) in the metabolic network seed_Seed243277_1 of Vibrio cholerae serotype O1 (strain ATCC 39315 / El Tor Inaba N16961)

- Isochorismate pyruvate-hydrolase (rxn02177): isochorismate + H2O => (2S,3S)-2,3-dihydroxy-2,3-dihydrobenzoate + pyruvate [cytoplasm]. Genes: peg.761. EC 3.3.2.1
